Organism: Miniphocaeibacter halophilus AMB 01, genome GCF_016458825.1 (Tissierellia); 7 of 16 orthologous groups of one pathway present.

- RpoA, DNA-directed RNA polymerase, alpha subunit/40 kD subunit (COG0202): JFY71_RS06960 (WP_243660102.1, 312 aa)
- RpoB, DNA-directed RNA polymerase, beta subunit/140 kD subunit (COG0085): JFY71_RS07605 (WP_243660211.1, 1218 aa)
- RpoC, DNA-directed RNA polymerase, beta' subunit/160 kD subunit (COG0086): JFY71_RS07610 (WP_243660212.1, 1187 aa)
- RpoD, DNA-directed RNA polymerase, sigma subunit (sigma70/sigma32) (COG0568): JFY71_RS09780 (WP_243660605.1, 395 aa)
- RpoE, DNA-directed RNA polymerase specialized sigma subunit, sigma24 family (COG1595): JFY71_RS01755 (WP_243661335.1, 78 aa), JFY71_RS02140 (WP_243661410.1, 182 aa), JFY71_RS02885 (WP_243661545.1, 181 aa), JFY71_RS02980 (WP_243661564.1, 175 aa), JFY71_RS05370 (WP_243662016.1, 183 aa)
- RpoZ, DNA-directed RNA polymerase, subunit K/omega (COG1758): JFY71_RS10860 (WP_243660801.1, 64 aa)
- FliA, DNA-directed RNA polymerase specialized sigma subunit (COG1191): JFY71_RS01390 (WP_243661266.1, 188 aa), JFY71_RS05085 (WP_243661963.1, 256 aa)
Not found in this genome: RpoE (COG3343), RpoEps (COG5503), RpoF (COG1460), RpoN (COG1508), RPB5 (COG2012), RPB7 (COG1095), RPB9 (COG1594), RPB11 (COG1761), RPC10 (COG1996)

Pathway or system: RNA polymerase.
